O-Antigen repeat unit biosynthesis - Dickeya poaceiphila
KEGG pathway dic00542
Organism: Dickeya poaceiphila (Prokaryotes > Bacteria > Enterobacteria > Dickeya)
Derived from the reference map by orthology, which does not show that the pathway is active here.
Class: Metabolism > Glycan biosynthesis and metabolism

[Genes]
* wecA (Dpoa569_003245): UDP-N-acetylglucosamine--undecaprenyl-phosphate N-acetylglucosaminephosphotransferase [K02851; EC 2.7.8.33, 2.7.8.35]
